# Coenzyme metabolism > NAD/NADP biosynthesis > NAD homeostasis > nicotinate N-methyltransferase (NANMT)

Organism: Solanum lycopersicum
Source: MapMan bin assignment (MapMan store resource 539)

Genes assigned to this bin (1):
- LOC101260288 (nicotinate N-methyltransferase 1)

Identifier: 7.9.6.1
Parent bin: Coenzyme metabolism > NAD/NADP biosynthesis > NAD homeostasis
